Organism: Euhalothece natronophila Z-M001, genome GCF_007904085.1 (Cyanobacteriota); 5 of 10 orthologous groups of one pathway present.

- ThrA, Homoserine dehydrogenase (COG0460; EC 1.1.1.3): FRE64_RS05465 (WP_146295024.1, 433 aa)
- MET2, Homoserine O-acetyltransferase (COG2021; EC 2.3.1.31): FRE64_RS06545 (WP_146295217.1, 337 aa)
- MetH1, Methionine synthase I (cobalamin-dependent), methyltransferase domain (COG0646; EC 2.1.1.13): FRE64_RS08160 (WP_146295515.1, 1202 aa)
- MetH2, Methionine synthase I, cobalamin-binding domain (COG1410; EC 2.1.1.13): FRE64_RS08160 (WP_146295515.1, 1202 aa)
- MetK, S-adenosylmethionine synthetase (COG0192; EC 2.5.1.6): FRE64_RS03625 (WP_146294713.1, 416 aa)
Not found in this genome: MetA (COG1897), MetC (COG0626), MET17 (COG2873), MetE (COG0620), MetK2 (COG1812)

Pathway or system: Methionine biosynthesis.
